# Fatty acid degradation - Andrographis paniculata
KEGG pathway apan00071
Organism: Andrographis paniculata (Eukaryotes > Plants > Eudicots > Acanthus family)
The steps and any description are KEGG's general ones. This genome's genes are matched to them by orthology.
Class: Metabolism > Lipid metabolism

[beta-Oxidation (module M00087, complete in this genome)]
(1) Palmitoyl-CoA => trans-Hexadec-2-enoyl-CoA. Palmitoyl-CoA + FAD <=> trans-Hexadec-2-enoyl-CoA + FADH2 (R01279, EC 1.3.3.6, 1.3.8.7). Catalysed by acyl-CoA oxidase: 127240284, 127240590, 127251093, 127255523, 127265897; acyl-CoA dehydrogenase: 127250384.
(2) trans-Hexadec-2-enoyl-CoA <=> (S)-3-Hydroxyhexadecanoyl-CoA. (S)-3-Hydroxyhexadecanoyl-CoA <=> trans-Hexadec-2-enoyl-CoA + H2O (R04738, EC 4.2.1.17). Catalysed by enoyl-CoA hydratase: 127249103; enoyl-CoA hydratase/3-hydroxyacyl-CoA dehydrogenase: 127239597, 127259360, 127266457.
(3) (S)-3-Hydroxyhexadecanoyl-CoA <=> 3-Oxopalmitoyl-CoA. (S)-3-Hydroxyhexadecanoyl-CoA + NAD+ <=> 3-Oxopalmitoyl-CoA + NADH + H+ (R04737, EC 1.1.1.211, 1.1.1.35). Catalysed by enoyl-CoA hydratase/3-hydroxyacyl-CoA dehydrogenase: 127239597, 127259360, 127266457.
(4) 3-Oxopalmitoyl-CoA <=> Tetradecanoyl-CoA + Acetyl-CoA. Tetradecanoyl-CoA + Acetyl-CoA <=> CoA + 3-Oxopalmitoyl-CoA (R03991, EC 2.3.1.16). Catalysed by acetyl-CoA acyltransferase 1: 127244323, 127250246, 127259206.
(5) Tetradecanoyl-CoA => trans-Tetradec-2-enoyl-CoA. Tetradecanoyl-CoA + FAD <=> trans-Tetradec-2-enoyl-CoA + FADH2 (R03990, EC 1.3.3.6, 1.3.8.7). Catalysed by acyl-CoA oxidase: 127240284, 127240590, 127251093, 127255523, 127265897; acyl-CoA dehydrogenase: 127250384.
(6) trans-Tetradec-2-enoyl-CoA <=> (S)-3-Hydroxytetradecanoyl-CoA. (S)-3-Hydroxytetradecanoyl-CoA <=> trans-Tetradec-2-enoyl-CoA + H2O (R04740, EC 4.2.1.17). Catalysed by enoyl-CoA hydratase: 127249103; enoyl-CoA hydratase/3-hydroxyacyl-CoA dehydrogenase: 127239597, 127259360, 127266457.
(7) (S)-3-Hydroxytetradecanoyl-CoA <=> 3-Oxotetradecanoyl-CoA. (S)-3-Hydroxytetradecanoyl-CoA + NAD+ <=> 3-Oxotetradecanoyl-CoA + NADH (R04739, EC 1.1.1.211, 1.1.1.35). Catalysed by enoyl-CoA hydratase/3-hydroxyacyl-CoA dehydrogenase: 127239597, 127259360, 127266457.
(8) 3-Oxotetradecanoyl-CoA <=> Lauroyl-CoA + Acetyl-CoA. Lauroyl-CoA + Acetyl-CoA <=> CoA + 3-Oxotetradecanoyl-CoA (R03858, EC 2.3.1.16). Catalysed by acetyl-CoA acyltransferase 1: 127244323, 127250246, 127259206.
(9) Lauroyl-CoA => 2-trans-Dodecenoyl-CoA. Lauroyl-CoA + FAD <=> 2-trans-Dodecenoyl-CoA + FADH2 (R03857, EC 1.3.3.6, 1.3.8.7). Catalysed by acyl-CoA oxidase: 127240284, 127240590, 127251093, 127255523, 127265897; acyl-CoA dehydrogenase: 127250384.
(10) 2-trans-Dodecenoyl-CoA <=> (S)-3-Hydroxydodecanoyl-CoA. (S)-3-Hydroxydodecanoyl-CoA <=> 2-trans-Dodecenoyl-CoA + H2O (R04170, EC 4.2.1.17). Catalysed by enoyl-CoA hydratase: 127249103; enoyl-CoA hydratase/3-hydroxyacyl-CoA dehydrogenase: 127239597, 127259360, 127266457.
(11) (S)-3-Hydroxydodecanoyl-CoA <=> 3-Oxododecanoyl-CoA. (S)-3-Hydroxydodecanoyl-CoA + NAD+ <=> 3-Oxododecanoyl-CoA + NADH + H+ (R04741, EC 1.1.1.211, 1.1.1.35). Catalysed by enoyl-CoA hydratase/3-hydroxyacyl-CoA dehydrogenase: 127239597, 127259360, 127266457.
(12) 3-Oxododecanoyl-CoA <=> Decanoyl-CoA + Acetyl-CoA. Decanoyl-CoA + Acetyl-CoA <=> CoA + 3-Oxododecanoyl-CoA (R04742, EC 2.3.1.16). Catalysed by acetyl-CoA acyltransferase 1: 127244323, 127250246, 127259206.
(13) Decanoyl-CoA => trans-Dec-2-enoyl-CoA. Decanoyl-CoA + FAD <=> trans-Dec-2-enoyl-CoA + FADH2 (R04754, EC 1.3.3.6, 1.3.8.7). Catalysed by acyl-CoA oxidase: 127240284, 127240590, 127251093, 127255523, 127265897; acyl-CoA dehydrogenase: 127250384.
(14) trans-Dec-2-enoyl-CoA <=> (S)-Hydroxydecanoyl-CoA. (S)-Hydroxydecanoyl-CoA <=> trans-Dec-2-enoyl-CoA + H2O (R04744, EC 4.2.1.17). Catalysed by enoyl-CoA hydratase: 127249103; enoyl-CoA hydratase/3-hydroxyacyl-CoA dehydrogenase: 127239597, 127259360, 127266457.
(15) (S)-Hydroxydecanoyl-CoA <=> 3-Oxodecanoyl-CoA. (S)-Hydroxydecanoyl-CoA + NAD+ <=> 3-Oxodecanoyl-CoA + NADH + H+ (R04743, EC 1.1.1.211, 1.1.1.35). Catalysed by enoyl-CoA hydratase/3-hydroxyacyl-CoA dehydrogenase: 127239597, 127259360, 127266457.
(16) 3-Oxodecanoyl-CoA <=> Octanoyl-CoA + Acetyl-CoA. Octanoyl-CoA + Acetyl-CoA <=> CoA + 3-Oxodecanoyl-CoA (R03778, EC 2.3.1.16). Catalysed by acetyl-CoA acyltransferase 1: 127244323, 127250246, 127259206.
(17) Octanoyl-CoA => trans-Oct-2-enoyl-CoA. Octanoyl-CoA + FAD <=> trans-Oct-2-enoyl-CoA + FADH2 (R03777, EC 1.3.3.6, 1.3.8.7). Catalysed by acyl-CoA oxidase: 127240284, 127240590, 127251093, 127255523, 127265897; acyl-CoA dehydrogenase: 127250384.
(18) trans-Oct-2-enoyl-CoA <=> (S)-3-Hydroxyoctanoyl-CoA. (S)-3-Hydroxyoctanoyl-CoA <=> trans-Oct-2-enoyl-CoA + H2O (R04746, EC 4.2.1.17). Catalysed by enoyl-CoA hydratase: 127249103; enoyl-CoA hydratase/3-hydroxyacyl-CoA dehydrogenase: 127239597, 127259360, 127266457.
(19) (S)-3-Hydroxyoctanoyl-CoA <=> 3-Oxooctanoyl-CoA. (S)-3-Hydroxyoctanoyl-CoA + NAD+ <=> 3-Oxooctanoyl-CoA + NADH + H+ (R04745, EC 1.1.1.211, 1.1.1.35). Catalysed by enoyl-CoA hydratase/3-hydroxyacyl-CoA dehydrogenase: 127239597, 127259360, 127266457.
(20) 3-Oxooctanoyl-CoA <=> Hexanoyl-CoA + Acetyl-CoA. Hexanoyl-CoA + Acetyl-CoA <=> CoA + 3-Oxooctanoyl-CoA (R04747, EC 2.3.1.16). Catalysed by acetyl-CoA acyltransferase 1: 127244323, 127250246, 127259206.
(21) Hexanoyl-CoA => trans-Hex-2-enoyl-CoA. Hexanoyl-CoA + FAD <=> trans-Hex-2-enoyl-CoA + FADH2 (R04751, EC 1.3.3.6, 1.3.8.7). Catalysed by acyl-CoA oxidase: 127240284, 127240590, 127251093, 127255523, 127265897; acyl-CoA dehydrogenase: 127250384.
(22) trans-Hex-2-enoyl-CoA <=> (S)-Hydroxyhexanoyl-CoA. (S)-Hydroxyhexanoyl-CoA <=> trans-Hex-2-enoyl-CoA + H2O (R04749, EC 4.2.1.17). Catalysed by enoyl-CoA hydratase: 127249103; enoyl-CoA hydratase/3-hydroxyacyl-CoA dehydrogenase: 127239597, 127259360, 127266457.
(23) (S)-Hydroxyhexanoyl-CoA <=> 3-Oxohexanoyl-CoA. (S)-Hydroxyhexanoyl-CoA + NAD+ <=> 3-Oxohexanoyl-CoA + NADH + H+ (R04748, EC 1.1.1.211, 1.1.1.35). Catalysed by enoyl-CoA hydratase/3-hydroxyacyl-CoA dehydrogenase: 127239597, 127259360, 127266457.
(24) 3-Oxohexanoyl-CoA <=> Butanoyl-CoA + Acetyl-CoA. Acetyl-CoA + Butanoyl-CoA <=> CoA + 3-Oxohexanoyl-CoA (R01177, EC 2.3.1.16, 2.3.1.9). Catalysed by acetyl-CoA C-acetyltransferase: 127247512, 127247588; acetyl-CoA acyltransferase 1: 127244323, 127250246, 127259206.
(25) Butanoyl-CoA => Crotonoyl-CoA. Butanoyl-CoA + FAD <=> FADH2 + Crotonoyl-CoA (R01175, EC 1.3.3.6, 1.3.8.7). Catalysed by acyl-CoA oxidase: 127240284, 127240590, 127251093, 127255523, 127265897; acyl-CoA dehydrogenase: 127250384.
(26) Crotonoyl-CoA <=> (S)-3-Hydroxybutanoyl-CoA. (S)-3-Hydroxybutanoyl-CoA <=> Crotonoyl-CoA + H2O (R03026, EC 4.2.1.17). Catalysed by enoyl-CoA hydratase: 127249103; enoyl-CoA hydratase/3-hydroxyacyl-CoA dehydrogenase: 127239597, 127259360, 127266457.
(27) (S)-3-Hydroxybutanoyl-CoA <=> Acetoacetyl-CoA. (S)-3-Hydroxybutanoyl-CoA + NAD+ <=> Acetoacetyl-CoA + NADH + H+ (R01975, EC 1.1.1.35). Catalysed by enoyl-CoA hydratase/3-hydroxyacyl-CoA dehydrogenase: 127239597, 127259360, 127266457.
(28) Acetoacetyl-CoA <=> Acetyl-CoA. 2 Acetyl-CoA <=> CoA + Acetoacetyl-CoA (R00238, EC 2.3.1.16, 2.3.1.9). Catalysed by acetyl-CoA C-acetyltransferase: 127247512, 127247588; acetyl-CoA acyltransferase 1: 127244323, 127250246, 127259206.

[Further reactions]
- Hexadecanoic acid <=> Palmitoyl-CoA. ATP + Hexadecanoic acid + CoA <=> AMP + Palmitoyl-CoA + Diphosphate (R01280, EC 6.2.1.3). Catalysed by long-chain-fatty-acid---CoA ligase: 127240355, 127246607, 127250560, 127252889, 127253627, 127255703, 127258965, 127260763, 127261232, 127265467.
- cis,cis-3,6-Dodecadienoyl-CoA <=> trans,cis-Lauro-2,6-dienoyl-CoA (R04756, EC 5.3.3.8). Catalysed by Delta3-Delta2-enoyl-CoA isomerase: 127241961, 127250103.
- Primary alcohol <=> Aldehyde. Primary alcohol + NAD+ <=> Aldehyde + NADH + H+ (R00623, EC 1.1.1.1). Catalysed by S-(hydroxymethyl)glutathione dehydrogenase / alcohol dehydrogenase: 127247919, 127248314, 127256018, 127257035, 127257508, 127258759, 127259973; alcohol dehydrogenase class-P: 127240439, 127246455, 127250358, 127250359, 127255204, 127264209, 127265256.
- Aldehyde <=> Fatty acid. Aldehyde + NAD+ + H2O <=> Fatty acid + NADH + H+ (R00631, EC 1.2.1.3). Catalysed by aldehyde dehydrogenase (NAD+): 127242822, 127246638, 127248543, 127248550, 127249101, 127255186, 127257148, 127259134, 127261724; aldehyde dehydrogenase family 7 member A1: 127240224.
- Fatty acid => omega-Hydroxy fatty acid. Fatty acid + Oxygen + [Reduced NADPH---hemoprotein reductase] <=> omega-Hydroxy fatty acid + [Oxidized NADPH---hemoprotein reductase] + H2O (R01348, EC 1.14.14.80). Catalysed by long-chain fatty acid omega-monooxygenase: 127239324; long-chain fatty acid omega-monooxygenase: 127263986.

[Modules complete in this genome]
- beta-Oxidation, acyl-CoA synthesis (M00086)
- beta-Oxidation (M00087)
